Organism: Rhizophagus clarus. Proteins placed by automatic annotation (unreviewed entries).

Sub-pathway: dUMP from dCTP (dUTP route)
Step 2 of 2: dUTP diphosphatase (EC 3.6.1.23). Genes: RclHR1_06610019 (A0A2Z6RSY8)
  dUTP + H2O = dUMP + diphosphate + H(+) [RHEA:10248]

Pathway: dUMP biosynthesis (pyrimidine metabolism) in Rhizophagus clarus.
